Coenzyme metabolism > iron-sulfur cluster assembly machinery > plastidial SUF system > transfer phase > assembly factor (IBA57)
Trochodendron aralioides, MapMan bin assignment (PLAZA 5.0)

Identifier: 7.11.1.2.4
Parent bin: Coenzyme metabolism > iron-sulfur cluster assembly machinery > plastidial SUF system > transfer phase

Genes assigned to this bin (1):
- TAR628G1558
